AMP biosynthesis via de novo pathway in Acidipila rosea

Class: Purine metabolism. Proteins placed by automatic annotation (unreviewed entries).

Sub-pathway: AMP from IMP
Step 1 of 2: adenylosuccinate synthase (EC 6.3.4.4). Genes: purA (C7378_2840, A0A4R1L3F6)
  IMP + L-aspartate + GTP = N(6)-(1,2-dicarboxyethyl)-AMP + GDP + phosphate + 2 H(+) [RHEA:15753]
Step 2 of 2: adenylosuccinate lyase (EC 4.3.2.2). Genes: C7378_0442 (A0A4R1LFK3)
  N(6)-(1,2-dicarboxyethyl)-AMP = fumarate + AMP [RHEA:16853]
  (2S)-2-[5-amino-1-(5-phospho-beta-D-ribosyl)imidazole-4-carboxamido]succinate = 5-amino-1-(5-phospho-beta-D-ribosyl)imidazole-4-carboxamide + fumarate [RHEA:23920]
